One subsystem of EMBL GEMs Nodosilinea nodulosa PCC 7104, a genome-scale metabolic model of Nodosilinea nodulosa PCC 7104: 9 reactions and 6 genes.
The model file names no subsystems; reactions are grouped by the subsystem or pathway that their identifiers have in BiGG, VMH, KEGG or MetaCyc, so a group may be only a fragment of its pathway.

1. Alpha amylase, EC 3.2.1.1
   Starch => Dextrin  (extracellular space)
   Genes: WP_017297574.1

2. Beta glucosidase  cellobiose, EC 3.2.1.21, 3.2.1.74
   H2O + Cellobiose => 2 D-Glucose  (extracellular space)
   Genes: WP_017298890.1

3. Beta glucosidase  methyl alpha D glucoside, EC 3.2.1.21
   H2O + Alpha Methyl D glucoside => D-Glucose + Methanol  (extracellular space)
   Genes: WP_017298890.1

4. Beta glucosidase, EC 3.2.1.21
   H2O + Beta Methylglucoside => D-Glucose + Methanol  (extracellular space)
   Genes: WP_017298890.1

5. FORAMD, EC 3.5.1.49
   H2O + Formamide => Formate + Ammonium  (cytosol)
   Genes: WP_017297941.1 or WP_017299444.1

6. Gluconokinase, EC 2.7.1.12
   ATP + D Gluconate => 6-Phospho-D-gluconate + ADP + H+  (cytosol)
   Genes: WP_017298646.1

7. Inositol catabolic reactions  lumped
   ATP + 2-Inosose => ADP + Dihydroxyacetone phosphate + 2 H+ + Malonate semialdehyde  (cytosol)

8. Methyl cis aconitase
   2-Methylcitrate <=> Methylisocitrate  (cytosol)

9. Maltodextrin glucosidase  dextrin
   2 H2O + Dextrin => 2 D-Glucose  (cytosol)
   Genes: WP_017299238.1

Genes: WP_017297574.1, WP_017298890.1, WP_017297941.1, WP_017299444.1, WP_017298646.1, WP_017299238.1

Subsystem: Carbohydrates and related molecules